Saccharomyces cerevisiae YJM1527

Carbohydrate-active enzymes of this genome, by CAZy family (locus or protein name [GenBank protein]).
Taxonomy ID: 1294383
Lineage: cellular organisms; Eukaryota; Opisthokonta; Fungi; Dikarya; Ascomycota; saccharomyceta; Saccharomycotina; Saccharomycetes; Saccharomycetales; Saccharomycetaceae; Saccharomyces; Saccharomyces cerevisiae
Glycoside Hydrolases (GH) in 53 proteins; GlycosylTransferases (GT) in 63 proteins; Carbohydrate Esterases (CE) in 2 proteins; Auxiliary Activitys (AA) in 6 proteins; Carbohydrate-Binding Modules (CBM) in 13 proteins

GH5
  H831_YJM1527B00163 [AJP88913.1]
  H831_YJM1527I00186 [AJR52976.1]
  H831_YJM1527D00491 (Exg2) [AJV17492.1]
  H831_YJM1527L05129 (Exg1) [AJV69633.1]
GH13
  H831_YJM1527B00407 (Mal32) [AJP89149.1]
  H831_YJM1527I00006 (Ima3) [AJR52815.1]
  H831_YJM1527J00005 (Ima5) [AJR73903.1]
  H831_YJM1527G00554 (Ima1) [AJS06946.1]
GH13+GH133
  H831_YJM1527P00455 (Gdb1) [AJV93850.1]
GH15
  H831_YJM1527I00081 (Sga1) [AJR52880.1]
GH16
  H831_YJM1527G00405 (Skn1) [AJS06812.1]
  H831_YJM1527G00457 (Crh1) [AJS06855.1]
  H831_YJM1527P00428 (Kre6) [AJV93825.1]
GH17
  H831_YJM1527G00233 (Scw11) [AJS06658.1]
  H831_YJM1527G00549 (Bgl2) [AJS06941.1]
  H831_YJM1527G00546 (Scw4) [AJS06938.1]
  H831_YJM1527M00463 (Scw10) [AJS99243.1]
GH18
  H831_YJM1527D00600 (Cts2) [AJV17589.1]
GH18+CBM19
  H831_YJM1527L05116 (Cts1) [AJV69620.1]
GH28
  H831_YJM1527J00360 (Pgu1) [AJR74216.1]
GH31
  H831_YJM1527B00335 (Rot2) [AJP89080.1]
GH32
  H831_YJM1527I00014 (Suc2) [AJR52818.1]
GH37
  H831_YJM1527B00108 (Nth2) [AJP88863.1]
  H831_YJM1527D00238 (Nth1) [AJV17258.1]
GH38
  H831_YJM1527G00107 (Ams1) [AJS06545.1]
GH47
  H831_YJM1527J00339 (Mns1) [AJR74197.1]
  H831_YJM1527H00268 (Mnl1) [AJU24000.1]
  H831_YJM1527L00119 (Mnl2) [AJV69431.1]
GH63
  H831_YJM1527G00234 (Cwh41) [AJS06659.1]
GH65
  H831_YJM1527P00299 (Ath1) [AJV93708.1]
GH72
  H831_YJM1527M00366 (Gas3) [AJS99151.1]
  H831_YJM1527O00133 (Gas5) [AJU12461.1]
  H831_YJM1527O00029 (Gas4) [AJU12367.1]
GH72+CBM43
  H831_YJM1527M00465 (Gas1) [AJS99245.1]
  H831_YJM1527L05174 (Gas2) [AJV69668.1]
GH76
  H831_YJM1527M00390 (Dfg5) [AJS99175.1]
  H831_YJM1527K00176 (Dcw1) [AJS55552.1]
GH81
  H831_YJM1527N00398 (Dse4) [AJT33093.1]
  H831_YJM1527L00199 (Acf2) [AJV69505.1]
GH132
  H831_YJM1527I00055 (Sim1) [AJR52858.1]
  H831_YJM1527J00097 (Nca3) [AJR73990.1]
  H831_YJM1527M00398 [AJS99182.1]
  H831_YJM1527N00259 (Sun4) [AJT32971.1]
  H831_YJM1527K00266 (Uth1) [AJS55634.1]
GHnc
  H831_YJM1527B00186 (Ecm33) [AJP88935.1]
  H831_YJM1527C00024 (Sps22) [AJQ42639.1]
  H831_YJM1527M00346 [AJS99132.1]
  H831_YJM1527D00291 (Pst1) [AJV17305.1]
  H831_YJM1527D00745 (Sps2) [AJV17727.1]
GT1
  H831_YJM1527B00179 (Alg14) [AJP88928.1]
  H831_YJM1527G00214 (Alg13) [AJS06642.1]
  H831_YJM1527L05025 (Atg26) [AJV69535.1]
GT2
  H831_YJM1527B00129 (Chs3) [AJP88883.1]
  H831_YJM1527B00144 (Chs2) [AJP88896.1]
  H831_YJM1527N00136 (Chs1) [AJT32852.1]
  H831_YJM1527P00454 (Dpm1) [AJV93849.1]
  H831_YJM1527P00049 (Alg5) [AJV93469.1]
GT3
  H831_YJM1527F00081 (Gsy1) [AJV25752.1]
  H831_YJM1527L05089 (Gsy2) [AJV69594.1]
GT4
  H831_YJM1527G00195 (Alg2) [AJS06626.1]
  H831_YJM1527N00276 (Alg11) [AJT32986.1]
  H831_YJM1527P00101 (Spt14) [AJV93519.1]
GT8
  H831_YJM1527J00076 (Glg2) [AJR73969.1]
  H831_YJM1527O00465 (Gnt1) [AJU12763.1]
GT15
  H831_YJM1527B00305 (Ktr4) [AJP89052.1]
  H831_YJM1527B00313 (Ktr3) [AJP89060.1]
  H831_YJM1527I00096 (Ktr7) [AJR52893.1]
  H831_YJM1527J00074 (Yur1) [AJR73967.1]
  H831_YJM1527N00299 (Ktr5) [AJT33005.1]
  H831_YJM1527O00266 (Ktr1) [AJU12579.1]
  H831_YJM1527D00708 (Kre2) [AJV17692.1]
  H831_YJM1527P00222 (Ktr6) [AJV93634.1]
GT20
  H831_YJM1527B00233 (Tps1) [AJP88980.1]
  H831_YJM1527M00416 (Tps3) [AJS99198.1]
  H831_YJM1527M00034 (Tsl1) [AJS98851.1]
  H831_YJM1527D00312 (Tps2) [AJV17324.1]
GT22
  H831_YJM1527G00119 (Gpi10) [AJS06557.1]
  H831_YJM1527N00113 (Alg9) [AJT32829.1]
  H831_YJM1527N00358 (Alg12) [AJT33058.1]
  H831_YJM1527O00313 (Smp3) [AJU12622.1]
GT24
  H831_YJM1527O00478 (Kre5) [AJU12776.1]
GT32
  H831_YJM1527B00267 (Csh1) [AJP89014.1]
  H831_YJM1527J00285 (Hoc1) [AJR74148.1]
  H831_YJM1527G00223 (Och1) [AJS06649.1]
  H831_YJM1527P00218 (Sur1) [AJV93631.1]
GT33
  H831_YJM1527B00219 (Alg1) [AJP88966.1]
GT34
  H831_YJM1527J00033 (Mnn11) [AJR73929.1]
  H831_YJM1527D00475 (Mnn10) [AJV17476.1]
GT35
  H831_YJM1527P00431 (Gph1) [AJV93827.1]
GT39
  H831_YJM1527A00042 (Pmt2) [AJO98427.1]
  H831_YJM1527J00352 (Pmt4) [AJR74210.1]
  H831_YJM1527G00467 (Pmt6) [AJS06864.1]
  H831_YJM1527O00466 (Pmt3) [AJU12764.1]
  H831_YJM1527D00148 (Pmt5) [AJV17177.1]
  H831_YJM1527D00147 (Pmt1) [AJV17176.1]
GT48
  H831_YJM1527G00293 (Gsc2) [AJS06714.1]
  H831_YJM1527M00464 (Fks3) [AJS99244.1]
  H831_YJM1527L05173 (Fks1) [AJV69667.1]
GT50
  H831_YJM1527J00233 (Gpi14) [AJR74107.1]
GT57
  H831_YJM1527O00234 (Alg8) [AJU12550.1]
  H831_YJM1527O00167 (Alg6) [AJU12490.1]
GT58
  H831_YJM1527B00026 (Alg3) [AJP88785.1]
GT59
  H831_YJM1527G00497 (Die2) [AJS06891.1]
GT62
  H831_YJM1527M00017 (Van1) [AJS98837.1]
  H831_YJM1527P00225 (Mnn9) [AJV93637.1]
GT66
  H831_YJM1527G00238 (Stt3) [AJS06663.1]
GT71
  H831_YJM1527B00121 (Mnn2) [AJP88875.1]
  H831_YJM1527I00163 (Mnt3) [AJR52955.1]
  H831_YJM1527J00030 (Mnn5) [AJR73926.1]
  H831_YJM1527G00007 (Mnt2) [AJS06452.1]
  H831_YJM1527N00391 (Mnt4) [AJT33088.1]
GT76
  H831_YJM1527B00111 (Gpi18) [AJP88866.1]
CE4
  H831_YJM1527L05139 (Cda2) [AJV69641.1]
  H831_YJM1527L05137 (Cda1) [AJV69639.1]
AA1
  H831_YJM1527M00201 (Fet3) [AJS98997.1]
  H831_YJM1527D00730 (Gmc1) [AJV17714.1]
  H831_YJM1527F00019 (Fet5) [AJV25701.1]
AA6
  H831_YJM1527B00158 (Rfs1) [AJP88909.1]
  H831_YJM1527C00069 (Ycp4) [AJQ42681.1]
  H831_YJM1527D00267 (Pst2) [AJV17285.1]
CBM18+GH16
  H831_YJM1527L05047 (Crr1) [AJV69557.1]
  H831_YJM1527E00036 (Utr2) [AJU55941.1]
CBM21
  H831_YJM1527I00132 (Pig2) [AJR52927.1]
  H831_YJM1527L05105 (Pig1) [AJV69609.1]
  H831_YJM1527E00144 (Gip2) [AJU56037.1]
CBM48
  H831_YJM1527G00054 (Sip2) [AJS06498.1]
  H831_YJM1527N00153 (Mdg1) [AJT32869.1]
  H831_YJM1527H00208 (Crp1) [AJU23944.1]
  H831_YJM1527P00090 (Uip4) [AJV93509.1]
CBM48+GH13
  H831_YJM1527E00069 (Glc3) [AJU55969.1]